A KEGG organism pathway
Organism: Planococcus kocurii (Prokaryotes > Bacteria > Bacilli > Planococcus)
Genes are placed on KEGG's reference pathway by orthology. The organism may not use every step.

[Reactions]
  L-Tyrosine <=> 3-(4-Hydroxyphenyl)pyruvate. L-Tyrosine + 2-Oxoglutarate <=> 3-(4-Hydroxyphenyl)pyruvate + L-Glutamate (R00734, EC 2.6.1.1, 2.6.1.9). Catalysed by aspartate aminotransferase: AUO94_06905; histidinol-phosphate aminotransferase: AUO94_15605.
  Prephenate => 3-(4-Hydroxyphenyl)pyruvate. Prephenate + NAD+ <=> 3-(4-Hydroxyphenyl)pyruvate + CO2 + NADH + H+ (R01728, EC 1.3.1.12). Catalysed by prephenate dehydrogenase: AUO94_06800.

Name of this pathway: Novobiocin biosynthesis - Planococcus kocurii
KEGG pathway pku00401
Class: Metabolism > Biosynthesis of other secondary metabolites
